A KEGG organism pathway
Organism: Zobellella sp. DQSA1 (Prokaryotes > Bacteria > other Gammaproteobacteria > Zobellella)
Derived from the reference map by orthology, which does not show that the pathway is active here.
Only part of this genome's gene assignments is listed here.

## Reaction sequence 1
1) 5-Phospho-alpha-D-ribose 1-diphosphate <=> 1-(5-Phospho-D-ribosyl)-ATP. 1-(5-Phospho-D-ribosyl)-ATP + Diphosphate <=> ATP + 5-Phospho-alpha-D-ribose 1-diphosphate (R01071, EC 2.4.2.17). Catalysed by ATP phosphoribosyltransferase: hisG (ACEVBK_10595).
2) 1-(5-Phospho-D-ribosyl)-ATP => Phosphoribosyl-AMP. 1-(5-Phospho-D-ribosyl)-ATP + H2O <=> Phosphoribosyl-AMP + Diphosphate (R04035, EC 3.6.1.31). Catalysed by phosphoribosyl-AMP cyclohydrolase / phosphoribosyl-ATP pyrophosphohydrolase: hisIE (ACEVBK_10630).
3) Phosphoribosyl-AMP => 5-(5-Phospho-D-ribosylaminoformimino)-1-(5-phosphoribosyl)-imidazole-4-carboxamide. Phosphoribosyl-AMP + H2O <=> 5-(5-Phospho-D-ribosylaminoformimino)-1-(5-phosphoribosyl)-imidazole-4-carboxamide (R04037, EC 3.5.4.19). Catalysed by phosphoribosyl-AMP cyclohydrolase / phosphoribosyl-ATP pyrophosphohydrolase: hisIE.
4) 5-(5-Phospho-D-ribosylaminoformimino)-1-(5-phosphoribosyl)-imidazole-4-carboxamide <=> N-(5'-Phospho-D-1'-ribulosylformimino)-5-amino-1-(5''-phospho-D-ribosyl)-4-imidazolecarboxamide (R04640, EC 5.3.1.16). Catalysed by phosphoribosylformimino-5-aminoimidazole carboxamide ribotide isomerase: hisA (ACEVBK_10620).
5) N-(5'-Phospho-D-1'-ribulosylformimino)-5-amino-1-(5''-phospho-D-ribosyl)-4-imidazolecarboxamide => D-erythro-1-(Imidazol-4-yl)glycerol 3-phosphate. N-(5'-Phospho-D-1'-ribulosylformimino)-5-amino-1-(5''-phospho-D-ribosyl)-4-imidazolecarboxamide + L-Glutamine <=> D-erythro-1-(Imidazol-4-yl)glycerol 3-phosphate + 1-(5'-Phosphoribosyl)-5-amino-4-imidazolecarboxamide + L-Glutamate (R04558, EC 4.3.2.10). Catalysed by imidazole glycerol-phosphate synthase subunit HisF: hisF (ACEVBK_10625); imidazole glycerol-phosphate synthase subunit HisH: hisH (ACEVBK_10615).
6) D-erythro-1-(Imidazol-4-yl)glycerol 3-phosphate => 3-(Imidazol-4-yl)-2-oxopropyl phosphate. D-erythro-1-(Imidazol-4-yl)glycerol 3-phosphate <=> 3-(Imidazol-4-yl)-2-oxopropyl phosphate + H2O (R03457, EC 4.2.1.19). Catalysed by imidazoleglycerol-phosphate dehydratase / histidinol-phosphatase: hisB (ACEVBK_10610).
7) 3-(Imidazol-4-yl)-2-oxopropyl phosphate <=> L-Histidinol phosphate. L-Histidinol phosphate + 2-Oxoglutarate <=> 3-(Imidazol-4-yl)-2-oxopropyl phosphate + L-Glutamate (R03243, EC 2.6.1.9). Catalysed by histidinol-phosphate aminotransferase: hisC (ACEVBK_07770), hisC (ACEVBK_10605).
8) L-Histidinol phosphate => L-Histidinol. L-Histidinol phosphate + H2O <=> L-Histidinol + Orthophosphate (R03013, EC 3.1.3.15). Catalysed by imidazoleglycerol-phosphate dehydratase / histidinol-phosphatase: hisB.
9) L-Histidinol => L-Histidinal. L-Histidinol + NAD+ <=> L-Histidinal + NADH + H+ (R03012, EC 1.1.1.23). Catalysed by histidinol dehydrogenase: hisD (ACEVBK_10600).
10) L-Histidinal => L-Histidine. L-Histidinal + H2O + NAD+ <=> L-Histidine + NADH + H+ (R01163, EC 1.1.1.23). Catalysed by histidinol dehydrogenase: hisD.

## Reaction sequence 2 (genes listed for only part of it)
1) L-Histidine => Urocanate. L-Histidine <=> Urocanate + Ammonia (R01168, EC 4.3.1.3). Catalysed by histidine ammonia-lyase: hutH (ACEVBK_15905), hutH (ACEVBK_15910).
2) Urocanate => 4-Imidazolone-5-propanoate. 4-Imidazolone-5-propanoate <=> Urocanate + H2O (R02914, EC 4.2.1.49). Catalysed by urocanate hydratase: hutU (ACEVBK_15920).
3) 4-Imidazolone-5-propanoate => N-Formimino-L-glutamate. 4-Imidazolone-5-propanoate + H2O <=> N-Formimino-L-glutamate (R02288, EC 3.5.2.7). Catalysed by imidazolonepropionase: hutI (ACEVBK_15930).
4) N-Formimino-L-glutamate => N-Formyl-L-glutamate. Reaction R02286.
5) N-Formyl-L-glutamate => L-Glutamate. Reaction R00525.
* Alternative to steps 4-5: N-Formimino-L-glutamate => L-Glutamate. N-Formimino-L-glutamate + H2O <=> L-Glutamate + Formamide (R02285, EC 3.5.3.8). Catalysed by formiminoglutamase: hutG (ACEVBK_15925).

## Further reactions
* L-Glutamate + L-Cysteine => gamma-L-Glutamyl-L-cysteine. ATP + L-Glutamate + L-Cysteine <=> ADP + Orthophosphate + gamma-L-Glutamyl-L-cysteine (R00894, EC 6.3.2.2). Catalysed by glutamate---cysteine ligase: gshA (ACEVBK_02680).

The pathway described above: Histidine metabolism - Zobellella sp. DQSA1
KEGG pathway zob00340
Class: Metabolism > Amino acid metabolism

## Modules complete in this genome
* Histidine biosynthesis, PRPP => histidine (M00026)
* Histidine degradation, histidine => N-formiminoglutamate => glutamate (M00045)
